One subsystem of AGORA2 Staphylococcus lugdunensis ACS 027 V Sch2, a genome-scale metabolic model of Staphylococcus lugdunensis ACS 027 V Sch2, version 2.01: 3 reactions and 2 genes.

- 3-Hydroxy-OPC4-CoA + NAD+ <-> 3-Oxo-OPC4-CoA + H+ + NADH in the cytosol. 3-Hydroxy-OPC4-CoA :NAD+ Oxidoreductase, encoded by HMPREF9308_RS06835 or WP_002478777.1.
- 3-Hydroxy-OPC6-CoA + NAD+ <-> 3-Oxo-OPC6-CoA + H+ + NADH in the cytosol. 3-Hydroxy-OPC6-CoA:NAD+ Oxidoreductase, encoded by HMPREF9308_RS06835 or WP_002478777.1.
- 3-Hydroxy-OPC8-CoA + NAD+ <-> 3-Oxo-OPC8-CoA + H+ + NADH in the cytosol. 3-Hydroxy-OPC8-CoA:NAD+ Oxidoreductase, encoded by HMPREF9308_RS06835 or WP_002478777.1.

Subsystem: Fatty acid biosynthesis